Pathway: Propanoate metabolism - Phaethon lepturus (White-tailed tropicbird)
KEGG pathway plet00640
Organism: Phaethon lepturus (White-tailed tropicbird) (Eukaryotes > Animals > Birds > other Neoaves)
Projected from a reference pathway through KEGG orthologs, so not all of it need apply to this organism.
Class: Metabolism > Carbohydrate metabolism

Malonate semialdehyde pathway, propanoyl-CoA => acetyl-CoA (module M00013, partly present):
1. Propanoyl-CoA <=> Propenoyl-CoA. Electron-transferring flavoprotein + Propanoyl-CoA <=> Reduced electron-transferring flavoprotein + Propenoyl-CoA (R04432, EC 1.3.8.1). Catalysed by butyryl-CoA dehydrogenase: ACADS (104622223). Alternatively: Propanoyl-CoA + Oxygen <=> Propenoyl-CoA + Hydrogen peroxide (R12356, EC 1.3.3.6). Catalysed by acyl-CoA oxidase: ACOX3 (104614160), 104623890.
2. Propenoyl-CoA <=> 3-Hydroxypropionyl-CoA. 3-Hydroxypropionyl-CoA <=> Propenoyl-CoA + H2O (R03045, EC 4.2.1.17). Catalysed by enoyl-CoA hydratase / 3-hydroxyacyl-CoA dehydrogenase / 3,2-trans-enoyl-CoA isomerase: EHHADH (104621252); enoyl-CoA hydratase / long-chain 3-hydroxyacyl-CoA dehydrogenase: HADHA (104614692).
3. 3-Hydroxypropionyl-CoA => 3-Hydroxypropanoate. 3-Hydroxypropanoate + CoA <=> 3-Hydroxypropionyl-CoA + H2O (R03158, EC 3.1.2.4). Catalysed by 3-hydroxyisobutyryl-CoA hydrolase: HIBCH (104623352).
4. 3-Hydroxypropanoate <=> 3-Oxopropanoate. Reaction R01608. No gene is listed for this step.
5. 3-Oxopropanoate => Acetyl-CoA. 3-Oxopropanoate + CoA + NAD+ <=> Acetyl-CoA + CO2 + NADH + H+ (R00705, EC 1.2.1.18, 1.2.1.27). Catalysed by malonate-semialdehyde dehydrogenase (acetylating) / methylmalonate-semialdehyde dehydrogenase: ALDH6A1 (104616934). Alternatively: 3-Oxopropanoate + CoA + NADP+ <=> Acetyl-CoA + CO2 + NADPH + H+ (R00706, EC 1.2.1.18). Catalysed by malonate-semialdehyde dehydrogenase (acetylating) / methylmalonate-semialdehyde dehydrogenase: ALDH6A1.

Propanoyl-CoA metabolism, propanoyl-CoA => succinyl-CoA (module M00741, partly present):
1. Propanoyl-CoA => (S)-Methylmalonyl-CoA. ATP + Propanoyl-CoA + HCO3- <=> ADP + Orthophosphate + (S)-Methylmalonyl-CoA (R01859, EC 6.4.1.3). Catalysed by propionyl-CoA carboxylase beta subunit: PCCB (104621543).
2. (S)-Methylmalonyl-CoA <=> (R)-Methylmalonyl-CoA. (R)-Methylmalonyl-CoA <=> (S)-Methylmalonyl-CoA (R02765, EC 5.1.99.1). Catalysed by methylmalonyl-CoA/ethylmalonyl-CoA epimerase: MCEE (104616007).
3. (R)-Methylmalonyl-CoA <=> Succinyl-CoA (R00833, EC 5.4.99.2). Catalysed by methylmalonyl-CoA mutase: MMUT (104623858).

Further reactions:
- Propanoyl-CoA <=> Propionyladenylate. Propionyladenylate + CoA <=> AMP + Propanoyl-CoA (R00926, EC 6.2.1.1). Catalysed by acetyl-CoA synthetase: ACSS1 (104617134), ACSS2 (104617970), 104618279.
- Propionyladenylate <=> Propanoate. ATP + Propanoate <=> Diphosphate + Propionyladenylate (R01354, EC 6.2.1.1). Catalysed by acetyl-CoA synthetase: ACSS1, ACSS2, 104618279.
- Thiamin diphosphate + 2-Oxobutanoate => 2-(alpha-Hydroxypropyl)thiamine diphosphate. 2-Oxobutanoate + Thiamin diphosphate <=> 2-(alpha-Hydroxypropyl)thiamine diphosphate + CO2 (R10996, EC 1.2.4.4). Catalysed by 2-oxoisovalerate dehydrogenase E1 component subunit beta: BCKDHB (104623941).
- 2-(alpha-Hydroxypropyl)thiamine diphosphate + Enzyme N6-(lipoyl)lysine <=> Enzyme N6-(S-propyldihydrolipoyl)lysine + Thiamin diphosphate (R10997, EC 1.2.4.4). Catalysed by 2-oxoisovalerate dehydrogenase E1 component subunit beta: BCKDHB.
- Enzyme N6-(S-propyldihydrolipoyl)lysine => Enzyme N6-(dihydrolipoyl)lysine + Propanoyl-CoA. Propanoyl-CoA + Enzyme N6-(dihydrolipoyl)lysine <=> CoA + Enzyme N6-(S-propyldihydrolipoyl)lysine (R10998, EC 2.3.1.168). Catalysed by 2-oxoisovalerate dehydrogenase E2 component (dihydrolipoyl transacylase): DBT (104614532).
- Enzyme N6-(dihydrolipoyl)lysine => Enzyme N6-(lipoyl)lysine. Enzyme N6-(dihydrolipoyl)lysine + NAD+ <=> Enzyme N6-(lipoyl)lysine + NADH + H+ (R07618, EC 1.8.1.4). Catalysed by dihydrolipoyl dehydrogenase: DLD (104625896).
- beta-Alanine <=> 3-Oxopropanoate. beta-Alanine + 2-Oxoglutarate <=> 3-Oxopropanoate + L-Glutamate (R00908, EC 2.6.1.19). Catalysed by 4-aminobutyrate aminotransferase / (S)-3-amino-2-methylpropionate transaminase: ABAT (104621918).
- Acetyl-CoA => Malonyl-CoA. ATP + Acetyl-CoA + HCO3- <=> ADP + Orthophosphate + Malonyl-CoA (R00742, EC 6.4.1.2). Catalysed by acetyl-CoA carboxylase / biotin carboxylase 2: ACACB (104628539); acetyl-CoA carboxylase / biotin carboxylase 1: 104620299.
- Malonyl-CoA => Acetyl-CoA. Malonyl-CoA <=> Acetyl-CoA + CO2 (R00233, EC 4.1.1.9). Catalysed by malonyl-CoA decarboxylase: MLYCD (104616381).
- (S)-Methylmalonyl-CoA => Propanoyl-CoA. (S)-Methylmalonyl-CoA <=> Propanoyl-CoA + CO2 (R00923, EC 4.1.1.-). Catalysed by ethylmalonyl-CoA/methylmalonyl-CoA decarboxylase: 104620274.
- (S)-Methylmalonate semialdehyde => Propanoyl-CoA. (S)-Methylmalonate semialdehyde + CoA + NAD+ <=> Propanoyl-CoA + CO2 + NADH + H+ (R00935, EC 1.2.1.27). Catalysed by malonate-semialdehyde dehydrogenase (acetylating) / methylmalonate-semialdehyde dehydrogenase: ALDH6A1.
- Succinate <=> Succinyl-CoA. GTP + Succinate + CoA <=> GDP + Orthophosphate + Succinyl-CoA (R00432, EC 6.2.1.4). Catalysed by succinyl-CoA synthetase alpha subunit: SUCLG1 (104620429); succinyl-CoA synthetase beta subunit: SUCLA2 (104614622), SUCLG2 (104621958).
- 2-Hydroxybutanoic acid <=> 2-Oxobutanoate. 2-Hydroxybutanoic acid + NAD+ <=> 2-Oxobutanoate + NADH + H+ (R01000, EC 1.1.1.27). Catalysed by L-lactate dehydrogenase: 104616657, 104615096.

Compounds on the reference map, across all species:
Acetyl-CoA; Succinate; Thiamin diphosphate; Malonyl-CoA; Succinyl-CoA; beta-Alanine; Propanoyl-CoA; 2-Oxobutanoate; Glycerone phosphate; Propanoate; (S)-Lactate; 3-Oxopropanoate; (S)-Lactaldehyde; Propanal; Acrylic acid; Methylglyoxal; Propane-1,2-diol; (S)-Methylmalonyl-CoA; Propynoate; Lactoyl-CoA; Propenoyl-CoA; 3-Hydroxypropanoate; (R)-Methylmalonyl-CoA; Methylmalonate; 2-Methylcitrate; beta-Alanyl-CoA; Propanoyl phosphate; (Z)-But-2-ene-1,2,3-tricarboxylate; (2S,3R)-3-Hydroxybutane-1,2,3-tricarboxylate; Hydroxyacetone; 3-Hydroxypropionyl-CoA; Propane-1-ol; Propionyladenylate; 2-Hydroxybutanoic acid; 3-Oxopropionyl-CoA; (S)-Methylmalonate semialdehyde; Enzyme N6-(lipoyl)lysine; Enzyme N6-(dihydrolipoyl)lysine; 2-(alpha-Hydroxypropyl)thiamine diphosphate; Enzyme N6-(S-propyldihydrolipoyl)lysine; 2-Methyl-trans-aconitate

Related pathways:
- Glycolysis / Gluconeogenesis; Citrate cycle (TCA cycle); Glycine, serine and threonine metabolism; Cysteine and methionine metabolism; Valine, leucine and isoleucine degradation; beta-Alanine metabolism; Pyruvate metabolism; Pantothenate and CoA biosynthesis
